A KEGG organism pathway
Organism: Scleropages formosus (Asian bonytongue) (Eukaryotes > Animals > Fishes > other Teleostei)
The steps and any description are KEGG's general ones. This genome's genes are matched to them by orthology.

## Reaction sequence 1
1. (6Z,9Z,12Z,15Z,18Z,21Z)-Tetracosahexaenoyl-CoA => (2E,6Z,9Z,12Z,15Z,18Z,21Z)-Tetracosaheptaenoyl-CoA. (6Z,9Z,12Z,15Z,18Z,21Z)-Tetracosahexaenoyl-CoA + Oxygen <=> (2E,6Z,9Z,12Z,15Z,18Z,21Z)-Tetracosaheptaenoyl-CoA + Hydrogen peroxide (R07934, EC 1.3.3.6). Catalysed by acyl-CoA oxidase: acox3 (108938686), acox1 (108940037).
2. (2E,6Z,9Z,12Z,15Z,18Z,21Z)-Tetracosaheptaenoyl-CoA => (3R,6Z,9Z,12Z,15Z,18Z,21Z)-3-Hydroxytetracosahexaenoyl-CoA. (3R,6Z,9Z,12Z,15Z,18Z,21Z)-3-Hydroxytetracosahexaenoyl-CoA <=> (2E,6Z,9Z,12Z,15Z,18Z,21Z)-Tetracosaheptaenoyl-CoA + H2O (R07935, EC 4.2.1.119). Catalysed by (3R)-3-hydroxyacyl-CoA dehydrogenase / 3a,7a,12a-trihydroxy-5b-cholest-24-enoyl-CoA hydratase / enoyl-CoA hydratase 2: hsd17b4 (108938133).
3. (3R,6Z,9Z,12Z,15Z,18Z,21Z)-3-Hydroxytetracosahexaenoyl-CoA => (6Z,9Z,12Z,15Z,18Z,21Z)-3-Oxotetracosahexaenoyl-CoA. (3R,6Z,9Z,12Z,15Z,18Z,21Z)-3-Hydroxytetracosahexaenoyl-CoA + NAD+ <=> (6Z,9Z,12Z,15Z,18Z,21Z)-3-Oxotetracosahexaenoyl-CoA + NADH + H+ (R07936, EC 1.1.1.-). Catalysed by (3R)-3-hydroxyacyl-CoA dehydrogenase / 3a,7a,12a-trihydroxy-5b-cholest-24-enoyl-CoA hydratase / enoyl-CoA hydratase 2: hsd17b4.
4. (6Z,9Z,12Z,15Z,18Z,21Z)-3-Oxotetracosahexaenoyl-CoA => (4Z,7Z,10Z,13Z,16Z,19Z)-Docosahexaenoyl-CoA. (4Z,7Z,10Z,13Z,16Z,19Z)-Docosahexaenoyl-CoA + Acetyl-CoA <=> CoA + (6Z,9Z,12Z,15Z,18Z,21Z)-3-Oxotetracosahexaenoyl-CoA (R07937, EC 2.3.1.16, 2.3.1.176). Catalysed by acetyl-CoA acyltransferase 1: acaa1 (108934024); sterol carrier protein 2: scp2a (108935159).
5. New starting compound: (6Z,9Z,12Z,15Z,18Z)-Tetracosapentaenoyl-CoA => (2E,6Z,9Z,12Z,15Z,18Z)-Tetracosahexaenoyl-CoA. (6Z,9Z,12Z,15Z,18Z)-Tetracosapentaenoyl-CoA + Oxygen <=> (2E,6Z,9Z,12Z,15Z,18Z)-Tetracosahexaenoyl-CoA + Hydrogen peroxide (R07950, EC 1.3.3.6). Catalysed by acyl-CoA oxidase: acox3, acox1.
6. (2E,6Z,9Z,12Z,15Z,18Z)-Tetracosahexaenoyl-CoA => (3R,6Z,9Z,12Z,15Z,18Z)-3-Hydroxytetracosapentaenoyl-CoA. (3R,6Z,9Z,12Z,15Z,18Z)-3-Hydroxytetracosapentaenoyl-CoA <=> (2E,6Z,9Z,12Z,15Z,18Z)-Tetracosahexaenoyl-CoA + H2O (R07951, EC 4.2.1.119). Catalysed by (3R)-3-hydroxyacyl-CoA dehydrogenase / 3a,7a,12a-trihydroxy-5b-cholest-24-enoyl-CoA hydratase / enoyl-CoA hydratase 2: hsd17b4.
7. (3R,6Z,9Z,12Z,15Z,18Z)-3-Hydroxytetracosapentaenoyl-CoA => (6Z,9Z,12Z,15Z,18Z)-3-Oxotetracosapentaenoyl-CoA. (3R,6Z,9Z,12Z,15Z,18Z)-3-Hydroxytetracosapentaenoyl-CoA + NAD+ <=> (6Z,9Z,12Z,15Z,18Z)-3-Oxotetracosapentaenoyl-CoA + NADH + H+ (R07952, EC 1.1.1.-). Catalysed by (3R)-3-hydroxyacyl-CoA dehydrogenase / 3a,7a,12a-trihydroxy-5b-cholest-24-enoyl-CoA hydratase / enoyl-CoA hydratase 2: hsd17b4.
8. (6Z,9Z,12Z,15Z,18Z)-3-Oxotetracosapentaenoyl-CoA => (4Z,7Z,10Z,13Z,16Z)-Docosapentaenoyl-CoA. (4Z,7Z,10Z,13Z,16Z)-Docosapentaenoyl-CoA + Acetyl-CoA <=> CoA + (6Z,9Z,12Z,15Z,18Z)-3-Oxotetracosapentaenoyl-CoA (R07953, EC 2.3.1.16, 2.3.1.176). Catalysed by acetyl-CoA acyltransferase 1: acaa1; sterol carrier protein 2: scp2a.

## Further reactions
- (4Z,7Z,10Z,13Z,16Z,19Z)-Docosahexaenoyl-CoA => (4Z,7Z,10Z,13Z,16Z,19Z)-Docosahexaenoic acid. (4Z,7Z,10Z,13Z,16Z,19Z)-Docosahexaenoyl-CoA + H2O <=> CoA + (4Z,7Z,10Z,13Z,16Z,19Z)-Docosahexaenoic acid (R08180, EC 3.1.2.2). Catalysed by acyl-coenzyme A thioesterase 1/2/4: 108920762, 108922483, 108934943, 108940491.
- Palmitoyl-CoA => Hexadecanoic acid. Palmitoyl-CoA + H2O <=> CoA + Hexadecanoic acid (R01274, EC 3.1.2.2). Catalysed by acyl-coenzyme A thioesterase 1/2/4: 108920762, 108922483, 108934943, 108940491; acyl-coenzyme A thioesterase 7: acot7 (108924916).
- Palmitoyl-CoA => 3-Oxostearoyl-CoA + CO2 + CoA. Malonyl-CoA + Palmitoyl-CoA <=> 3-Oxostearoyl-CoA + CoA + CO2 (R07758, EC 2.3.1.199). Catalysed by elongation of very long chain fatty acids protein 6: 108934869, elovl6 (108938677).
- 3-Oxostearoyl-CoA + NADPH + H+ => NADP+ + 3-Hydroxyoctadecanoyl-CoA. 3-Oxostearoyl-CoA + NADPH + H+ <=> 3-Hydroxyoctadecanoyl-CoA + NADP+ (R07759, EC 1.1.1.330). Catalysed by 17beta-estradiol 17-dehydrogenase / very-long-chain 3-oxoacyl-CoA reductase: hsd20b2 (108918746), 108934676, hsd17b12a (108942280).
- 3-Hydroxyoctadecanoyl-CoA => (2E)-Octadecenoyl-CoA. 3-Hydroxyoctadecanoyl-CoA <=> (2E)-Octadecenoyl-CoA + H2O (R07760, EC 4.2.1.134). Catalysed by very-long-chain (3R)-3-hydroxyacyl-CoA dehydratase: 108928894, 108936301, hacd1 (108937043), hacd4 (108938766), hacd3 (108941236).
- NADPH + H+ + (2E)-Octadecenoyl-CoA => Stearoyl-CoA. (2E)-Octadecenoyl-CoA + NADPH + H+ <=> Stearoyl-CoA + NADP+ (R07761, EC 1.3.1.93). Catalysed by very-long-chain enoyl-CoA reductase: tecrb (108919751), 108935248.
- Stearoyl-CoA => Oleoyl-CoA. Stearoyl-CoA + 2 Ferrocytochrome b5 + Oxygen + 2 H+ <=> Oleoyl-CoA + 2 Ferricytochrome b5 + 2 H2O (R02222, EC 1.14.19.1). Catalysed by stearoyl-CoA desaturase (Delta-9 desaturase): scd5 (108929917), scd (108939733).
- Oleoyl-CoA => (9Z)-Octadecenoic acid. Oleoyl-CoA + H2O <=> CoA + (9Z)-Octadecenoic acid (R08176, EC 3.1.2.2). Catalysed by acyl-coenzyme A thioesterase 1/2/4: 108920762, 108922483, 108934943, 108940491; acyl-coenzyme A thioesterase 7: acot7.
- Linoleoyl-CoA => gamma-Linolenoyl-CoA. Linoleoyl-CoA + 2 Ferrocytochrome b5 + Oxygen + 2 H+ <=> gamma-Linolenoyl-CoA + 2 Ferricytochrome b5 + 2 H2O (R03814, EC 1.14.19.3). Catalysed by acyl-CoA 6-desaturase (Delta-6 desaturase): 108921004, 108929076.
- gamma-Linolenoyl-CoA => (6Z,9Z,12Z)-Octadecatrienoic acid. gamma-Linolenoyl-CoA + H2O <=> CoA + (6Z,9Z,12Z)-Octadecatrienoic acid (R08181, EC 3.1.2.2). Catalysed by acyl-coenzyme A thioesterase 1/2/4: 108920762, 108922483, 108934943, 108940491; acyl-coenzyme A thioesterase 7: acot7.
- Linoleoyl-CoA => Linoleate. Linoleoyl-CoA + H2O <=> CoA + Linoleate (R08177, EC 3.1.2.2). Catalysed by acyl-coenzyme A thioesterase 1/2/4: 108920762, 108922483, 108934943, 108940491; acyl-coenzyme A thioesterase 7: acot7.
- (9Z,12Z,15Z)-Octadecatrienoyl-CoA => (6Z,9Z,12Z,15Z)-Octadecatetraenoyl-CoA. (9Z,12Z,15Z)-Octadecatrienoyl-CoA + 2 Ferrocytochrome b5 + Oxygen + 2 H+ <=> (6Z,9Z,12Z,15Z)-Octadecatetraenoyl-CoA + 2 Ferricytochrome b5 + 2 H2O (R07933, EC 1.14.19.3). Catalysed by acyl-CoA 6-desaturase (Delta-6 desaturase): 108921004, 108929076.
- (9Z,12Z,15Z)-Octadecatrienoyl-CoA => (9Z,12Z,15Z)-Octadecatrienoic acid. (9Z,12Z,15Z)-Octadecatrienoyl-CoA + H2O <=> CoA + (9Z,12Z,15Z)-Octadecatrienoic acid (R08178, EC 3.1.2.2). Catalysed by acyl-coenzyme A thioesterase 1/2/4: 108920762, 108922483, 108934943, 108940491; acyl-coenzyme A thioesterase 7: acot7.
- Oleoyl-CoA => (6Z,9Z)-Octadecadienoyl-CoA. Oleoyl-CoA + 2 Ferrocytochrome b5 + Oxygen + 2 H+ <=> (6Z,9Z)-Octadecadienoyl-CoA + 2 Ferricytochrome b5 + 2 H2O (R12167, EC 1.14.19.3). Catalysed by acyl-CoA 6-desaturase (Delta-6 desaturase): 108921004, 108929076.
- Stearoyl-CoA => Octadecanoic acid. Stearoyl-CoA + H2O <=> CoA + Octadecanoic acid (R08174, EC 3.1.2.2). Catalysed by acyl-coenzyme A thioesterase 1/2/4: 108920762, 108922483, 108934943, 108940491; acyl-coenzyme A thioesterase 7: acot7.
- Eicosanoyl-CoA => Icosanoic acid. Eicosanoyl-CoA + H2O <=> CoA + Icosanoic acid (R08175, EC 3.1.2.2). Catalysed by acyl-coenzyme A thioesterase 1/2/4: 108920762, 108922483, 108934943, 108940491.
- (9Z,12Z,15Z,18Z,21Z)-Tetracosapentaenoyl-CoA => (6Z,9Z,12Z,15Z,18Z,21Z)-Tetracosahexaenoyl-CoA. (9Z,12Z,15Z,18Z,21Z)-Tetracosapentaenoyl-CoA + 2 Ferrocytochrome b5 + Oxygen + 2 H+ <=> (6Z,9Z,12Z,15Z,18Z,21Z)-Tetracosahexaenoyl-CoA + 2 Ferricytochrome b5 + 2 H2O (R11110, EC 1.14.19.3). Catalysed by acyl-CoA 6-desaturase (Delta-6 desaturase): 108921004, 108929076.
- (9Z,12Z,15Z,18Z)-Tetracosatetraenoyl-CoA => (6Z,9Z,12Z,15Z,18Z)-Tetracosapentaenoyl-CoA. (9Z,12Z,15Z,18Z)-Tetracosatetraenoyl-CoA + 2 Ferrocytochrome b5 + Oxygen + 2 H+ <=> (6Z,9Z,12Z,15Z,18Z)-Tetracosapentaenoyl-CoA + 2 Ferricytochrome b5 + 2 H2O (R11111, EC 1.14.19.3). Catalysed by acyl-CoA 6-desaturase (Delta-6 desaturase): 108921004, 108929076.
- Icosenoyl-CoA => (8Z,11Z)-Icosadienoyl-CoA. Icosenoyl-CoA + 2 Ferrocytochrome b5 + Oxygen + 2 H+ <=> (8Z,11Z)-Icosadienoyl-CoA + 2 Ferricytochrome b5 + 2 H2O (R12168, EC 1.14.19.3). Catalysed by acyl-CoA 6-desaturase (Delta-6 desaturase): 108921004, 108929076.
- (11Z,14Z,17Z)-Icosatrienoyl-CoA => (8Z,11Z,14Z,17Z)-Icosatetraenoyl-CoA. (11Z,14Z,17Z)-Icosatrienoyl-CoA + 2 Ferrocytochrome b5 + Oxygen + 2 H+ <=> (8Z,11Z,14Z,17Z)-Icosatetraenoyl-CoA + 2 Ferricytochrome b5 + 2 H2O (R12170, EC 1.14.19.3). Catalysed by acyl-CoA 6-desaturase (Delta-6 desaturase): 108921004, 108929076.
- (5Z,8Z,11Z,14Z,17Z)-Icosapentaenoyl-CoA => (5Z,8Z,11Z,14Z,17Z)-Icosapentaenoic acid. (5Z,8Z,11Z,14Z,17Z)-Icosapentaenoyl-CoA + H2O <=> CoA + (5Z,8Z,11Z,14Z,17Z)-Icosapentaenoic acid (R08179, EC 3.1.2.2). Catalysed by acyl-coenzyme A thioesterase 1/2/4: 108920762, 108922483, 108934943, 108940491.
- (11Z,14Z)-Icosadienoyl-CoA => 8,11,14-Eicosatrienoyl-CoA. (11Z,14Z)-Icosadienoyl-CoA + 2 Ferrocytochrome b5 + Oxygen + 2 H+ <=> 8,11,14-Eicosatrienoyl-CoA + 2 Ferricytochrome b5 + 2 H2O (R12171, EC 1.14.19.3). Catalysed by acyl-CoA 6-desaturase (Delta-6 desaturase): 108921004, 108929076.
- 8,11,14-Eicosatrienoyl-CoA => Dihomo-gamma-linolenate. 8,11,14-Eicosatrienoyl-CoA + H2O <=> CoA + Dihomo-gamma-linolenate (R08182, EC 3.1.2.2). Catalysed by acyl-coenzyme A thioesterase 1/2/4: 108920762, 108922483, 108934943, 108940491.
- Arachidonyl-CoA => Arachidonate. Arachidonyl-CoA + H2O <=> CoA + Arachidonate (R08183, EC 3.1.2.2). Catalysed by acyl-coenzyme A thioesterase 1/2/4: 108920762, 108922483, 108934943, 108940491.
- Palmitoyl-CoA => Sapienoyl-CoA. Palmitoyl-CoA + 2 Ferrocytochrome b5 + Oxygen + 2 H+ <=> Sapienoyl-CoA + 2 Ferricytochrome b5 + 2 H2O (R12172, EC 1.14.19.3). Catalysed by acyl-CoA 6-desaturase (Delta-6 desaturase): 108921004, 108929076.
- Palmitoyl-CoA => Palmitoleoyl-CoA. Palmitoyl-CoA + 2 Ferrocytochrome b5 + Oxygen + 2 H+ <=> Palmitoleoyl-CoA + 2 Ferricytochrome b5 + 2 H2O (R12173, EC 1.14.19.1). Catalysed by stearoyl-CoA desaturase (Delta-9 desaturase): scd5, scd.

## Other genes on the map
- 108933858: bile acid-CoA:amino acid N-acyltransferase [K00659; EC 2.3.1.65, 3.1.2.27, 3.1.2.2]
- elovl2 (108927542): elongation of very long chain fatty acids protein 2 [K10205; EC 2.3.1.199]
- elovl5 (108932843): elongation of very long chain fatty acids protein 5 isoform X1 [K10244; EC 2.3.1.199]
- elovl1a (108923705): elongation of very long chain fatty acids protein 1-like isoform X1 [K10247; EC 2.3.1.199]
- 108929205: elongation of very long chain fatty acids protein 4-like [K10249; EC 2.3.1.199]
- elovl8a (108935055): elongation of very long chain fatty acids protein 4-like [K10249; EC 2.3.1.199]
- elovl4a (108937440): elongation of very long chain fatty acids protein 4 [K10249; EC 2.3.1.199]
- elovl7a (108938672): elongation of very long chain fatty acids protein 7 [K10250; EC 2.3.1.199]

The pathway described above: Biosynthesis of unsaturated fatty acids - Scleropages formosus (Asian bonytongue)
KEGG pathway sfm01040
Class: Metabolism > Lipid metabolism

## Modules complete in this genome
- Fatty acid elongation in endoplasmic reticulum (M00415)
- beta-Oxidation, peroxisome, VLCFA (M00861)
